Pathway: beta-Lactam resistance - Leuconostoc sp. C2
KEGG pathway lec01501
Organism: Leuconostoc sp. C2 (Prokaryotes > Bacteria > Bacilli > Leuconostoc)
Projected from a reference pathway through KEGG orthologs, so not all of it need apply to this organism.
Class: Human Diseases > Drug resistance: antimicrobial

The beta-lactam antibiotics are the most widely used group of antibiotics, which exert their effect by interfering with the structural crosslinking of peptidoglycans in bacterial cell walls. Over the past decades, a rapid increase in the number of beta-lactam-resistant clinical isolates is observed. Bacterial resistance to beta-lactam antibiotics can be achieved by any of the following strategies: producing inactivating enzymes called beta-lactamases, altering the beta-lactam targets of penicillin-binding proteins (PBPs), reducing transport of beta-lactams into the periplasmic space via changes in porins, and using the mechanisms for exclusion of beta-lactams by way of efflux pumps. Resistance may result from intrinsic properties of organisms, through gene mutations, and through plasmid- and transposon-specified genes.

## Interactions and regulation (reference wiring, genes placed by orthology)
* beta-Lactam antibiotics inhibits LGMK_01015 [mrcA] and LGMK_01400 [pbp2A].
* beta-Lactam antibiotics indirectly activates LGMK_05010 [oppA] group (LGMK_05010 [oppA], LGMK_08165 [oppA], LGMK_08170 [oppA], LGMK_08160 [oppB], LGMK_08155 [oppC], LGMK_08150 [oppD], LGMK_08145 [oppF]).

## Genes
* LGMK_05010: predicted pepetide binding protein [K15580]
* LGMK_08165: putative oligopeptide ABC transporter, substrate-binding proteinOppA [K15580]
* LGMK_08170: putative oligopeptide ABC transporter, substrate-binding proteinOppA [K15580]
* LGMK_08160: oligopeptide ABC transporter, permease protein [K15581]
* LGMK_08155: ABC-type dipeptide/oligopeptide/nickel transport system, permease component [K15582]
* LGMK_08150: oligopeptide ABC transporter, ATP-binding protein [K15583]
* LGMK_08145: oligopeptide ABC transporter, ATP-binding protein [K10823]
* LGMK_01015: penicillin-binding protein 1A [K05366; EC 2.4.99.28, 3.4.16.4]
* LGMK_01400: penicillin binding protein 2A [K12555; EC 2.4.99.28, 3.4.16.4]
